Organism: Lodderomyces orthopsilosis Co 90-125. Proteins placed by automatic annotation (unreviewed entries).

Sub-pathway: L-arginine from L-ornithine and carbamoyl phosphate
Step 3 of 3: argininosuccinate lyase (EC 4.3.2.1). Genes: CORT_0G03950 (H8XA95)
  2-(N(omega)-L-arginino)succinate = fumarate + L-arginine [RHEA:24020]

Sub-pathway: N(2)-acetyl-L-ornithine from L-glutamate
Step 1 of 4: amino-acid N-acetyltransferase (EC 2.3.1.1). Genes: CORT_0B09190 (H8X0B1)
  L-glutamate + acetyl-CoA = N-acetyl-L-glutamate + CoA + H(+) [RHEA:24292]
Step 1 of 4: amino-acid N-acetyltransferase (EC 2.3.1.1); glutamate N-acetyltransferase (EC 2.3.1.35). Genes: CORT_0H01230 (H8XAZ1)
  L-glutamate + acetyl-CoA = N-acetyl-L-glutamate + CoA + H(+) [RHEA:24292]
  N(2)-acetyl-L-ornithine + L-glutamate = N-acetyl-L-glutamate + L-ornithine [RHEA:15349]

Not placed at a step:
Other members. Genes: CORT_0A04110 (H8WWH5), CORT_0A06960 (H8WWU1), CORT_0E03060 (H8X7V9)

Pathway: L-arginine biosynthesis (amino-acid biosynthesis) in Lodderomyces orthopsilosis Co 90-125.
